A KEGG organism pathway
Organism: Halorarum salinum (Prokaryotes > Archaea > Methanobacteriota > Halorarum)
Projected from a reference pathway through KEGG orthologs, so not all of it need apply to this organism.
Only part of this genome's gene assignments is listed here.

## Genes
* ffs (HUG12_13455): signal recognition particle 4.5S RNA [K01983]
* secY (HUG12_16995): preprotein translocase subunit SecY [K03076]
* ffh (HUG12_04180): signal recognition particle subunit SRP54 [K03106; EC 3.6.5.4]
* ftsY (HUG12_04205): fused signal recognition particle receptor [K03110]

Name of this pathway: Protein export - Halorarum salinum
KEGG pathway halu03060
Class: Genetic Information Processing > Folding, sorting and degradation
